Solute transport > channels > MCU calcium uniporter complex
Brassica napus, MapMan bin assignment (PLAZA 5.0)

Identifier: 24.3.15
Parent bin: Solute transport > channels
Child terms with annotated genes: Solute transport > channels > MCU calcium uniporter complex > channel component MCU (26); Solute transport > channels > MCU calcium uniporter complex > regulator component MICU (2)

Solute transport > channels > MCU calcium uniporter complex > channel component MCU (26):
- A01p02080
- A01p27660
- A02p27260
- A02p44460
- A03p64640
- A04p18140
- A06p06280
- A07p17300
- A07p29050
- A08p34480
- A09p09870
- A09p56770
- C01p02260
- C01p35500
- C02p43430
- C02p64870
- C04p27000
- C04p53150
- C05p07620
- C07p25180
- C07p61980
- C07p62030
- C07p62050
- C08p12990
- C08p39720
- C09p11710

Solute transport > channels > MCU calcium uniporter complex > regulator component MICU (2):
- A01p06230
- C01p06870
